One subsystem of EMBL GEMs Acidovorax wautersii DSM 27981, a genome-scale metabolic model of Acidovorax wautersii DSM 27981: 85 reactions and 63 genes.
The model file names no subsystems; reactions are grouped by the subsystem or pathway that their identifiers have in BiGG, VMH, KEGG or MetaCyc, so a group may be only a fragment of its pathway.

- 2',3'-Cyclic UMP + H2O -> 3'-UMP + H+ in the periplasm. 2',3'-cyclic-nucleotide phosphodiesterase (UMP) (periplasm) (EC 3.1.4.16), encoded by WP_092938353.1.
- 3'-UMP + H2O -> Phosphate + Uridine in the periplasm. 3'-nucleotidase (UMP) (periplasm) (EC 3.1.3.6), encoded by WP_092938353.1.
- 2',3'-Cyclic CMP + H2O -> 3'-cmp + H+ in the periplasm. 2',3'-cyclic-nucleotide phosphodiesterase (CMP) (periplasm) (EC 3.1.4.16), encoded by WP_092938353.1.
- 3'-cmp + H2O -> Cytidine + Phosphate in the periplasm. 3'-nucleotidase (CMP) (periplasm) (EC 3.1.3.6), encoded by WP_092938353.1.
- 2',3'-Cyclic AMP + H2O -> 3'-AMP + H+ in the periplasm. 2',3'-cyclic-nucleotide phosphodiesterase (AMP) (periplasm) (EC 3.1.4.16), encoded by WP_092938353.1.
- 3'-AMP + H2O -> Adenosine + Phosphate in the periplasm. 3'-nucleotidase (AMP) (periplasm) (EC 3.1.3.6), encoded by WP_092938353.1.
- 2',3'-Cyclic GMP + H2O -> 3'-GMP + H+ in the periplasm. 2',3'-cyclic-nucleotide phosphodiesterase (GMP) (periplasm) (EC 3.1.4.16), encoded by WP_092938353.1.
- 3'-GMP + H2O -> Guanosine + Phosphate in the periplasm. 3'-nucleotidase (GMP) (periplasm) (EC 3.1.3.6), encoded by WP_092938353.1.
- AMP + ATP <-> 2 ADP in the cytosol. Adenylate kinase (EC 2.7.4.3), encoded by WP_092936466.1.
- AMP + GTP <-> ADP + GDP in the cytosol. Adentylate kinase (GTP) (EC 2.7.4.4), encoded by WP_092936466.1.
- ATP -> CAMP + Diphosphate in the cytosol. Adenylate cyclase (EC 4.6.1.1), encoded by WP_092937923.1 or WP_092939443.1 or WP_092940269.1.
- CAMP + H2O -> AMP + H+ in the cytosol. 3',5'-cyclic-nucleotide phosphodiesterase (EC 3.1.4.53), encoded by WP_092938197.1 or WP_092940228.1 or WP_092940865.1.
- ADPribose + H2O -> AMP + 2 H+ + Alpha-D-Ribose 5-phosphate in the cytosol. ADPribose diphosphatase (EC 3.6.1.13), encoded by WP_092939442.1 or WP_092939762.1 or WP_092940485.1.
- AMP + H2O -> Adenine + Alpha-D-Ribose 5-phosphate in the cytosol. AMP nucleosidase (EC 3.2.2.4), encoded by WP_092940695.1.
- Adenine + 5-Phospho-alpha-D-ribose 1-diphosphate -> AMP + Diphosphate in the cytosol. Adenine phosphoribosyltransferase (EC 2.4.2.8), encoded by WP_092937537.1.
- 2 ATP + H+ -> P1,P4-Bis(5'-adenosyl) tetraphosphate + Diphosphate in the cytosol. Ap4A synthetase (EC 2.7.7), encoded by WP_092939192.1.
- P1,P4-Bis(5'-adenosyl) tetraphosphate + H2O -> 2 ADP + 2 H+ in the cytosol. Ap4A hydrolase (EC 3.6.1.41), encoded by WP_092939113.1.
- ATP + H+ + H2O -> ITP + Ammonium in the cytosol. ATP amine hydrolysis (spontaneous) (EC 3.5.4.18), spontaneous (no gene).
- AMP + ITP <-> ADP + IDP in the cytosol. Adentylate kinase (ITP), encoded by WP_092936466.1.
- H2O + ITP -> H+ + IDP + Phosphate in the cytosol. Nucleoside-triphosphatase (ITP) (EC 3.6.1.5), encoded by WP_092941950.1.
- H2O + ITP -> H+ + IMP + Diphosphate in the cytosol. Nucleoside triphosphate pyrophosphorylase (itp) (EC 3.6.1.8), encoded by WP_092940740.1.
- H2O + IMP -> Inosine + Phosphate in the cytosol. 5'-nucleotidase (IMP) (EC 3.1.3.5), encoded by WP_092942218.1.
- H2O + Inosine -> Hypoxanthine + D-Ribose in the cytosol. Inosine hydrolase (EC 3.2.2.8), no gene assigned.
- H2O + Hypoxanthine + Nicotinamide adenine dinucleotide -> H+ + Nicotinamide adenine dinucleotide - reduced + Xanthine in the cytosol. Hypoxanthine dehydrogenase (EC 1.17.1.4), encoded by WP_092938938.1 or (WP_092937117.1 and WP_092937119.1).
- H2O + Nicotinamide adenine dinucleotide + Xanthine -> H+ + Nicotinamide adenine dinucleotide - reduced + Urate in the cytosol. Xanthine dehydrogenase (EC 1.17.1.4), encoded by WP_059400330.1 or WP_092938938.1 or (WP_092937117.1 and WP_092937119.1).
- 5-Phospho-alpha-D-ribose 1-diphosphate + Xanthine -> Diphosphate + Xanthosine 5'-phosphate in the cytosol. Xanthine phosphoribosyltransferase (EC 2.4.2.8), encoded by WP_092942271.1.
- H2O + Xanthosine 5'-phosphate -> Phosphate + Xanthosine in the cytosol. 5'-nucleotidase (XMP) (EC 3.1.3.5), encoded by WP_092938353.1 or WP_092942218.1.
- Hypoxanthine + 5-Phospho-alpha-D-ribose 1-diphosphate -> IMP + Diphosphate in the cytosol. Hypoxanthine phosphoribosyltransferase (Hypoxanthine) (EC 2.4.2.8), encoded by WP_092942271.1.
- Deoxyinosine + Phosphate <-> 2-Deoxy-D-ribose 1-phosphate + Hypoxanthine in the cytosol. Purine-nucleoside phosphorylase (Deoxyinosine) (EC 2.4.2.4), no gene assigned.
- ATP + Inosine -> ADP + H+ + IMP in the cytosol. Insosine kinase (EC 2.7.1.73), no gene assigned.
- CMP + H2O -> Cytosine + Alpha-D-Ribose 5-phosphate in the cytosol. CMP nucleosidase (EC 3.2.2.10), no gene assigned.
- Cytosine + H+ + H2O -> Ammonium + Uracil in the cytosol. Cytosine deaminase (EC 3.5.4.1), encoded by WP_092939006.1 or WP_092939266.1.
- 5-Phospho-alpha-D-ribose 1-diphosphate + Uracil -> Diphosphate + UMP in the cytosol. Uracil phosphoribosyltransferase (EC 2.4.2.9), encoded by WP_092939273.1 or WP_092940431.1.
- H2O + UMP -> Phosphate + Uridine in the cytosol. 5'-nucleotidase (UMP) (EC 3.1.3.5), encoded by WP_092938353.1 or WP_092941428.1 or WP_092942218.1.
- ATP + UMP <-> ADP + UDP in the cytosol. UMP kinase (EC 2.7.4.4), encoded by WP_092940143.1.
- 2 GTP -> 2 Diphosphate + Cyclic diguanosine monophosphate in the cytosol. Diguanylate cyclase, encoded by WP_092936528.1 or WP_092936804.1 or WP_092937539.1 or WP_092937622.1 or WP_092938123.1 or WP_092938640.1 or WP_092939110.1 or WP_092939193.1 or WP_092939497.1 or WP_092940628.1 or WP_092940629.1 or WP_092941450.1 or WP_092941940.1.
- GTP + H+ + H2O -> Ammonium + XTP in the cytosol. GTP amine hydrolysis (spontaneous), spontaneous (no gene).
- H2O + XTP -> H+ + Diphosphate + Xanthosine 5'-phosphate in the cytosol. Nucleoside triphosphate pyrophosphorylase (xtp) (EC 3.6.1.66), encoded by WP_092940740.1.
- GTP -> 3',5'-Cyclic GMP + Diphosphate in the cytosol. Guanylate cyclase (EC 4.6.1.2), encoded by WP_092940269.1.
- 3',5'-Cyclic GMP + H2O -> GMP + H+ in the cytosol. 3',5'-cyclic-nucleotide phosphodiesterase (EC 3.1.4.35), encoded by WP_092938197.1 or WP_092940865.1.
- ATP + GMP <-> ADP + GDP in the cytosol. Guanylate kinase (GMP:ATP) (EC 2.7.4.8), encoded by WP_092940745.1.
- GMP + H2O -> Guanosine + Phosphate in the cytosol. 5'-nucleotidase (GMP) (EC 3.1.3.5), encoded by WP_092938353.1 or WP_092942218.1.
- Guanine + H+ + H2O -> Ammonium + Xanthine in the cytosol. Guanine deaminase (EC 3.5.4.3), encoded by WP_092939243.1 or WP_092939659.1.
- Guanine + 5-Phospho-alpha-D-ribose 1-diphosphate -> GMP + Diphosphate in the cytosol. Guanine phosphoribosyltransferase (EC 2.4.2.8), encoded by WP_092942271.1.
- H2O + 5-Phosphoguanylyl(3->5)guanosine -> 2 GMP + H+ in the cytosol. Linear diguanylate phosphodiesterase, no gene assigned.
- ATP + GDP <-> ADP + GTP in the cytosol. Nucleoside-diphosphate kinase (ATP:GDP) (EC 2.7.4.6), encoded by WP_092936466.1 or WP_092942234.1.
- ATP + UDP <-> ADP + UTP in the cytosol. Nucleoside-diphosphate kinase (ATP:UDP) (EC 2.7.4.6), encoded by WP_092936466.1 or WP_092942234.1.
- ATP + H+ + Nicotinate D-ribonucleotide <-> Deamino-NAD+ + Diphosphate in the cytosol. Nicotinate-nucleotide adenylyltransferase (EC 2.7.7.18), encoded by WP_092940481.1.
- DIMP + H2O -> Deoxyinosine + Phosphate in the cytosol. 5'-nucleotidase (dIMP), encoded by WP_092942218.1.
- DCMP + H2O -> Deoxycytidine + Phosphate in the cytosol. 5'-nucleotidase (dCMP) (EC 3.1.3.89), encoded by WP_092938353.1 or WP_092942218.1.
- CMP + H2O -> Cytidine + Phosphate in the cytosol. 5'-nucleotidase (CMP) (EC 3.1.3.91), encoded by WP_092938353.1 or WP_092942218.1.
- ATP + Cytidine -> ADP + CMP + H+ in the cytosol. ATP:cytidine 5'-phosphotransferase (EC 2.7.1.48), no gene assigned.
- AMP + H2O -> Adenosine + Phosphate in the cytosol. 5'-nucleotidase (AMP) (EC 3.1.3.5), encoded by WP_092938353.1 or WP_092942218.1.
- Adenosine + H+ + H2O -> Inosine + Ammonium in the cytosol. Adenosine deaminase (EC 3.5.4.4), encoded by WP_092937313.1.
- Adenosine + ATP -> ADP + AMP + H+ in the cytosol. Adenosine kinase (EC 2.7.1.74), encoded by WP_092936466.1 or WP_092940596.1.
- GTP + H2O -> GDP + H+ + Phosphate in the cytosol. Nucleoside-triphosphatase (GTP) (EC 3.6.5.6), encoded by WP_092941950.1.
- GTP + H2O -> GMP + H+ + Diphosphate in the cytosol. Nucleoside triphosphate pyrophosphorylase (gtp) (EC 3.6.1.8), encoded by WP_092942340.1.
- ADP + Reduced thioredoxin -> DADP + H2O + Oxidized thioredoxin in the cytosol. Ribonucleoside-diphosphate reductase (ADP) (EC 1.17.4.1), encoded by WP_092936812.1 or WP_092941034.1 or WP_092941628.1 or (WP_092940594.1 and WP_092940595.1).
- ATP + DAMP <-> ADP + DADP in the cytosol. Deoxyadenylate kinase (EC 2.7.4.3), encoded by WP_092936466.1 or WP_092940652.1.
- ATP + DADP <-> ADP + DATP in the cytosol. Nucleoside-diphosphate kinase (ATP:dADP) (EC 2.7.4.6), encoded by WP_092936466.1 or WP_092942234.1.
- DATP + H2O -> DAMP + H+ + Diphosphate in the cytosol. Nucleoside triphosphate pyrophosphorylase (datp) (EC 3.6.1.19), encoded by WP_092940826.1.
- DAMP + H2O -> Deoxyadenosine + Phosphate in the cytosol. 5'-nucleotidase (dAMP) (EC 3.1.3.89), encoded by WP_092938353.1 or WP_092942218.1.
- Deoxyadenosine + H+ + H2O -> Deoxyinosine + Ammonium in the cytosol. Deoxyadenosine deaminase (EC 3.5.4.4), encoded by WP_092937313.1.
- GDP + Reduced thioredoxin -> DGDP + H2O + Oxidized thioredoxin in the cytosol. Ribonucleoside-diphosphate reductase (GDP) (EC 1.17.4.1), encoded by WP_092936812.1 or WP_092941034.1 or WP_092941628.1 or (WP_092940594.1 and WP_092940595.1).
- ATP + DGMP <-> ADP + DGDP in the cytosol. Deoxyguanylate kinase (dGMP:ATP) (EC 2.7.4.8), encoded by WP_092940745.1.
- ATP + DGDP <-> ADP + DGTP in the cytosol. Nucleoside-diphosphate kinase (ATP:dGDP) (EC 2.7.4.6), encoded by WP_092936466.1 or WP_092942234.1.
- DGTP + H2O -> DGMP + H+ + Diphosphate in the cytosol. Nucleoside triphosphate pyrophosphorylase (dgtp) (EC 3.6.1.19), encoded by WP_092942340.1.
- DGMP + H2O -> Deoxyguanosine + Phosphate in the cytosol. 5'-nucleotidase (dGMP) (EC 3.1.3.89), encoded by WP_092938353.1 or WP_092942218.1.
- DGTP + H2O -> Deoxyguanosine + Inorganic triphosphate in the cytosol. Nucleoside triphosphate tripolyhydrolase (EC 3.1.5.1), encoded by WP_092940512.1.
- Reduced thioredoxin + UDP -> DUDP + H2O + Oxidized thioredoxin in the cytosol. Ribonucleoside-diphosphate reductase (UDP) (EC 1.17.4.1), encoded by WP_092936812.1 or WP_092941034.1 or WP_092941628.1 or (WP_092940594.1 and WP_092940595.1).
- ATP + DUDP <-> ADP + DUTP in the cytosol. Nucleoside-diphosphate kinase (ATP:dUDP) (EC 2.7.4.6), encoded by WP_092936466.1 or WP_092942234.1.
- DUTP + H2O -> DUMP + H+ + Diphosphate in the cytosol. DUTP diphosphatase (EC 3.6.1.23), encoded by WP_092939725.1.
- DUMP + H2O -> Deoxyuridine + Phosphate in the cytosol. 5'-nucleotidase (dUMP) (EC 3.1.3.89), encoded by WP_092938353.1 or WP_092941428.1 or WP_092942218.1.
- ATP + Deoxyuridine -> ADP + DUMP + H+ in the cytosol. Deoxyuridine kinase (ATP:Deoxyuridine) (EC 2.7.1.21), no gene assigned.
- DUMP + 5,10-Methylenetetrahydrofolate -> 7,8-Dihydrofolate + DTMP in the cytosol. Thymidylate synthase (EC 2.1.1.45), encoded by WP_092939588.1 or WP_092942824.1.
- ATP + DTMP <-> ADP + DTDP in the cytosol. DTMP kinase (EC 2.7.4.9), encoded by WP_092939085.1.
- ATP + DTDP <-> ADP + DTTP in the cytosol. Nucleoside-diphosphate kinase (ATP:dTDP) (EC 2.7.4.6), encoded by WP_092936466.1 or WP_092942234.1.
- DTMP + H2O -> Phosphate + Thymidine in the cytosol. 5'-nucleotidase (dTMP) (EC 3.1.3.89), encoded by WP_092938353.1 or WP_092941428.1 or WP_092942218.1.
- ATP + Thymidine -> ADP + DTMP + H+ in the cytosol. Thymidine kinase (ATP:thymidine) (EC 2.7.1.21), no gene assigned.
- ATP + DUMP <-> ADP + DUDP in the cytosol. Uridylate kinase (dUMP) (EC 2.7.4.9), encoded by WP_092940143.1.
- DCTP + H+ + H2O -> DUTP + Ammonium in the cytosol. DCTP deaminase (EC 3.5.4.13), encoded by WP_092939119.1.
- ATP + CDP <-> ADP + CTP in the cytosol. Nucleoside-diphosphate kinase (ATP:CDP) (EC 2.7.4.6), encoded by WP_092936466.1 or WP_092942234.1.
- CTP + H2O -> CDP + H+ + Phosphate in the cytosol. Nucleoside-triphosphatase (CTP) (EC 3.6.1.5), encoded by WP_092941950.1.
- CDP + Reduced thioredoxin -> DCDP + H2O + Oxidized thioredoxin in the cytosol. Ribonucleoside-diphosphate reductase (CDP) (EC 1.17.4.1), encoded by WP_092936812.1 or WP_092941034.1 or WP_092941628.1 or (WP_092940594.1 and WP_092940595.1).
- ATP + DCDP <-> ADP + DCTP in the cytosol. Nucleoside-diphosphate kinase (ATP:dCDP) (EC 2.7.4.6), encoded by WP_092936466.1 or WP_092942234.1.

Subsystem: Nucleotide Salvage Pathway